Ectoine biosynthesis in Pseudomonas azotoformans

Class: Amine and polyamine biosynthesis. Proteins placed by automatic annotation (unreviewed entries).

Sub-pathway: L-ectoine from L-aspartate 4-semialdehyde
Step 1 of 3: diaminobutyrate--2-oxoglutarate transaminase (EC 2.6.1.76). Genes: BLL37_09125 (A0A1V2JNM7)
  L-2,4-diaminobutanoate + 2-oxoglutarate = L-aspartate 4-semialdehyde + L-glutamate [RHEA:11160]
